5-phospho-alpha-D-ribose 1-diphosphate biosynthesis in Novosphingobium fuchskuhlense

Class: Metabolic intermediate biosynthesis. Proteins placed by automatic annotation (unreviewed entries).

Sub-pathway: 5-phospho-alpha-D-ribose 1-diphosphate from D-ribose 5-phosphate (route I)
Step 1 of 1: ribose-phosphate diphosphokinase (EC 2.7.6.1). Genes: prs (AQZ52_01225, A0A117UZB4)
  D-ribose 5-phosphate + ATP = 5-phospho-alpha-D-ribose 1-diphosphate + AMP + H(+) [RHEA:15609]
